# Peptidoglycan biosynthesis - Paraburkholderia sprentiae
KEGG pathway pspw00550
Organism: Paraburkholderia sprentiae (Prokaryotes > Bacteria > Betaproteobacteria > Paraburkholderia)
Projected from a reference pathway through KEGG orthologs, so not all of it need apply to this organism.
Class: Metabolism > Glycan biosynthesis and metabolism

Peptidoglycan is a macromolecule made of long aminosugar strands cross-linked by short peptides. It forms the cell wall in bacteria surrounding the cytoplasmic membrane. The glycan strands are typically comprised of repeating N-acetylglucosamine (GlcNAc) and N-acetylmuramic acid (MurNAc) disaccharides. Each MurNAc is linked to a peptide of three to five amino acid residues. Disaccharide subunits are first assembled on the cytoplasmic side of the bacterial membrane on a polyisoprenoid anchor (lipid I and II). Polymerization of disaccharide subunits by transglycosylases and cross-linking of glycan strands by transpeptidases occur on the other side of the membrane. Bacterial cell wall biosynthesis inhibitors form a major class of antibiotics.

## Reactions
- UDP-N-acetyl-alpha-D-glucosamine => UDP-N-acetyl-3-(1-carboxyvinyl)-D-glucosamine. Phosphoenolpyruvate + UDP-N-acetyl-alpha-D-glucosamine <=> UDP-N-acetyl-3-(1-carboxyvinyl)-D-glucosamine + Orthophosphate (R00660, EC 2.5.1.7). Catalysed by UDP-N-acetylglucosamine 1-carboxyvinyltransferase: murA (BJG93_14400).
- UDP-N-acetyl-3-(1-carboxyvinyl)-D-glucosamine => UDP-N-acetylmuramate. UDP-N-acetylmuramate + NAD+ <=> UDP-N-acetyl-3-(1-carboxyvinyl)-D-glucosamine + NADH + H+ (R03191, EC 1.3.1.98). Catalysed by UDP-N-acetylmuramate dehydrogenase: murB (BJG93_16290).
- UDP-N-acetylmuramate => UDP-N-acetylmuramoyl-L-alanine. ATP + UDP-N-acetylmuramate + L-Alanine <=> ADP + Orthophosphate + UDP-N-acetylmuramoyl-L-alanine (R03193, EC 6.3.2.8). Catalysed by UDP-N-acetylmuramate--alanine ligase: murC (BJG93_15000).
- UDP-N-acetylmuramoyl-L-alanine => UDP-N-acetylmuramoyl-L-alanyl-D-glutamate. ATP + UDP-N-acetylmuramoyl-L-alanine + D-Glutamate <=> ADP + Orthophosphate + UDP-N-acetylmuramoyl-L-alanyl-D-glutamate (R02783, EC 6.3.2.9). Catalysed by UDP-N-acetylmuramoylalanine--D-glutamate ligase: murD (BJG93_14985).
- UDP-N-acetylmuramoyl-L-alanyl-gamma-D-glutamyl-L-lysine + D-Alanyl-D-alanine => UDPMurNAc(oyl-L-Ala-D-gamma-Glu-L-Lys-D-Ala-D-Ala). ATP + UDP-N-acetylmuramoyl-L-alanyl-gamma-D-glutamyl-L-lysine + D-Alanyl-D-alanine <=> ADP + Orthophosphate + UDPMurNAc(oyl-L-Ala-D-gamma-Glu-L-Lys-D-Ala-D-Ala) (R04573, EC 6.3.2.10). Catalysed by UDP-N-acetylmuramoyl-tripeptide--D-alanyl-D-alanine ligase: murF (BJG93_14975).
- UDPMurNAc(oyl-L-Ala-D-gamma-Glu-L-Lys-D-Ala-D-Ala) + di-trans,poly-cis-Undecaprenyl phosphate => MurAc(oyl-L-Ala-D-gamma-Glu-L-Lys-D-Ala-D-Ala)-diphospho-undecaprenol. UDPMurNAc(oyl-L-Ala-D-gamma-Glu-L-Lys-D-Ala-D-Ala) + di-trans,poly-cis-Undecaprenyl phosphate <=> UMP + MurAc(oyl-L-Ala-D-gamma-Glu-L-Lys-D-Ala-D-Ala)-diphospho-undecaprenol (R05629, EC 2.7.8.13). Catalysed by phospho-N-acetylmuramoyl-pentapeptide-transferase: mraY (BJG93_14980).
- MurAc(oyl-L-Ala-D-gamma-Glu-L-Lys-D-Ala-D-Ala)-diphospho-undecaprenol => Undecaprenyl-diphospho-N-acetylmuramoyl-(N-acetylglucosamine)-L-alanyl-gamma-D-glutamyl-L-lysyl-D-alanyl-D-alanine. MurAc(oyl-L-Ala-D-gamma-Glu-L-Lys-D-Ala-D-Ala)-diphospho-undecaprenol + UDP-N-acetyl-alpha-D-glucosamine <=> Undecaprenyl-diphospho-N-acetylmuramoyl-(N-acetylglucosamine)-L-alanyl-gamma-D-glutamyl-L-lysyl-D-alanyl-D-alanine + UDP (R05662, EC 2.4.1.227). Catalysed by UDP-N-acetylglucosamine--N-acetylmuramyl-(pentapeptide) pyrophosphoryl-undecaprenol N-acetylglucosamine transferase: murG (BJG93_14995).
- UDP-N-acetylmuramoyl-L-alanyl-D-glutamate => UDP-N-acetylmuramoyl-L-alanyl-gamma-D-glutamyl-meso-2,6-diaminopimelate. ATP + UDP-N-acetylmuramoyl-L-alanyl-D-glutamate + meso-2,6-Diaminoheptanedioate <=> ADP + Orthophosphate + UDP-N-acetylmuramoyl-L-alanyl-gamma-D-glutamyl-meso-2,6-diaminopimelate (R02788, EC 6.3.2.13). Catalysed by UDP-N-acetylmuramoyl-L-alanyl-D-glutamate--2,6-diaminopimelate ligase: BJG93_14970.
- UDP-N-acetylmuramoyl-L-alanyl-gamma-D-glutamyl-meso-2,6-diaminopimelate + D-Alanyl-D-alanine => UDP-N-acetylmuramoyl-L-alanyl-D-glutamyl-6-carboxy-L-lysyl-D-alanyl-D-alanine. ATP + UDP-N-acetylmuramoyl-L-alanyl-gamma-D-glutamyl-meso-2,6-diaminopimelate + D-Alanyl-D-alanine <=> ADP + Orthophosphate + UDP-N-acetylmuramoyl-L-alanyl-D-glutamyl-6-carboxy-L-lysyl-D-alanyl-D-alanine (R04617, EC 6.3.2.10). Catalysed by UDP-N-acetylmuramoyl-tripeptide--D-alanyl-D-alanine ligase: murF.
- UDP-N-acetylmuramoyl-L-alanyl-D-glutamyl-6-carboxy-L-lysyl-D-alanyl-D-alanine + di-trans,poly-cis-Undecaprenyl phosphate => Undecaprenyl-diphospho-N-acetylmuramoyl-L-alanyl-D-glutamyl-meso-2,6-diaminopimeloyl-D-alanyl-D-alanine. UDP-N-acetylmuramoyl-L-alanyl-D-glutamyl-6-carboxy-L-lysyl-D-alanyl-D-alanine + di-trans,poly-cis-Undecaprenyl phosphate <=> UMP + Undecaprenyl-diphospho-N-acetylmuramoyl-L-alanyl-D-glutamyl-meso-2,6-diaminopimeloyl-D-alanyl-D-alanine (R05630, EC 2.7.8.13). Catalysed by phospho-N-acetylmuramoyl-pentapeptide-transferase: mraY.
- Undecaprenyl-diphospho-N-acetylmuramoyl-L-alanyl-D-glutamyl-meso-2,6-diaminopimeloyl-D-alanyl-D-alanine => Undecaprenyl-diphospho-N-acetylmuramoyl-(N-acetylglucosamine)-L-alanyl-D-glutamyl-meso-2,6-diaminopimeloyl-D-alanyl-D-alanine. Undecaprenyl-diphospho-N-acetylmuramoyl-L-alanyl-D-glutamyl-meso-2,6-diaminopimeloyl-D-alanyl-D-alanine + UDP-N-acetyl-alpha-D-glucosamine <=> Undecaprenyl-diphospho-N-acetylmuramoyl-(N-acetylglucosamine)-L-alanyl-D-glutamyl-meso-2,6-diaminopimeloyl-D-alanyl-D-alanine + UDP (R05032, EC 2.4.1.227). Catalysed by UDP-N-acetylglucosamine--N-acetylmuramyl-(pentapeptide) pyrophosphoryl-undecaprenol N-acetylglucosamine transferase: murG.
- UDP-N-acetyl-3-(1-carboxyvinyl)-D-glucosamine => UDP-N-acetylmuramate. UDP-N-acetylmuramate + NADP+ <=> UDP-N-acetyl-3-(1-carboxyvinyl)-D-glucosamine + NADPH + H+ (R03192, EC 1.3.1.98). Catalysed by UDP-N-acetylmuramate dehydrogenase: murB.
- D-Alanine <=> D-Alanyl-D-alanine. ATP + 2 D-Alanine <=> ADP + Orthophosphate + D-Alanyl-D-alanine (R01150, EC 6.3.2.4). Catalysed by D-alanine-D-alanine ligase: BJG93_15005, BJG93_00035.
- trans,trans-Farnesyl diphosphate => di-trans,poly-cis-Undecaprenyl diphosphate. trans,trans-Farnesyl diphosphate + 8 Isopentenyl diphosphate <=> di-trans,poly-cis-Undecaprenyl diphosphate + 8 Diphosphate (R06447, EC 2.5.1.31). Catalysed by undecaprenyl diphosphate synthase: uppS (BJG93_03600).
- di-trans,poly-cis-Undecaprenyl diphosphate => di-trans,poly-cis-Undecaprenyl phosphate. di-trans,poly-cis-Undecaprenyl diphosphate + H2O <=> di-trans,poly-cis-Undecaprenyl phosphate + Orthophosphate (R05627, EC 3.6.1.27). Catalysed by undecaprenyl-diphosphatase: BJG93_01990, BJG93_00345.

## Other genes on the map
- mtgA (BJG93_15265): monofunctional biosynthetic peptidoglycan transglycosylase [K03814; EC 2.4.99.28]
- BJG93_03905: penicillin-binding protein 1A [K05366; EC 2.4.99.28, 3.4.16.4]
- BJG93_04855: transglycosylase domain-containing protein [K05366; EC 2.4.99.28, 3.4.16.4]
- BJG93_14215: penicillin-binding protein 1A [K05366; EC 2.4.99.28, 3.4.16.4]
- mrdA (BJG93_12335): penicillin-binding protein 2 [K05515; EC 3.4.16.4]
- BJG93_14965: penicillin-binding protein 2 [K03587; EC 3.4.16.4]
- BJG93_18670: penicillin-binding protein 2 [K03587; EC 3.4.16.4]
- BJG93_11425: D-alanyl-D-alanine carboxypeptidase [K07258; EC 3.4.16.4]
- dacB (BJG93_15980): D-alanyl-D-alanine carboxypeptidase/D-alanyl-D-alanine-endopeptidase [K07259; EC 3.4.16.4, 3.4.21.-]
